Gut microbiome atlas model msp_0966: One carbon pool by folate
Organism: unclassified Clostridiales 4 (metagenomic species pangenome msp_0966)
9 reactions.
The model file names no subsystems; reactions are grouped by the subsystem or pathway that their identifiers have in BiGG, VMH, KEGG or MetaCyc, so a group may be only a fragment of its pathway.

- NADP + 5-10-Methylenetetrahydrofolate ⇌ NADPH + 5-10-Methenyltetrahydrofolate in the cytosol. 5,10-methylenetetrahydrofolate:NADP+ oxidoreductase (EC 1.5.1.5), no gene assigned.
- H2O + 5-10-Methenyltetrahydrofolate ⇌ H+ + 10-Formyltetrahydrofolate in the cytosol. 5,10-Methenyltetrahydrofolate 5-hydrolase(decyclizing) (EC 3.5.4.9, 6.3.4.3), no gene assigned.
- 10-Formyltetrahydrofolate + L-Methionyl-tRNA → H+ + Tetrahydrofolate + N-Formylmethionyl-tRNA in the cytosol. 10-Formyltetrahydrofolate:L-methionyl-tRNA N-formyltransferase (EC 2.1.2.9), no gene assigned.
- ATP + Formate + Tetrahydrofolate → ADP + Phosphate + 10-Formyltetrahydrofolate in the cytosol. Formate:tetrahydrofolate ligase (ADP-forming) (EC 3.5.4.9, 6.3.4.3), no gene assigned.
- 2 NAD + Tetrahydrofolate ⇌ 2 NADH + 2 H+ + Folate in the cytosol. 5,6,7,8-Tetrahydrofolate:NAD+ oxidoreductase (EC 1.5.1.3), no gene assigned.
- H2O + 5-10-Methenyltetrahydrofolate + GAR → 2 H+ + Tetrahydrofolate + N-Formyl-GAR in the cytosol. rxn03005 (EC 2.1.2.2), no gene assigned.
- NADPH + H+ + 5-10-Methylenetetrahydrofolate → NADP + 5-Methyltetrahydrofolate in the cytosol. 5-methyltetrahydrofolate:NADP+ oxidoreductase (EC 1.5.1.20, 1.7.99.5), no gene assigned.
- ATP + 5-Formyltetrahydrofolate → ADP + Phosphate + 5-10-Methenyltetrahydrofolate in the cytosol. 5-Formyltetrahydrofolate cyclo-ligase (ADP-forming) (EC 6.3.3.2), no gene assigned.
- NADH + H+ + 5-10-Methylenetetrahydrofolate → NAD + 5-Methyltetrahydrofolate in the cytosol. 5-methyltetrahydrofolate:NAD+ oxidoreductase (EC 1.5.1.20), no gene assigned.